1-deoxy-D-xylulose 5-phosphate biosynthesis in Gordonia phthalatica

Class: Metabolic intermediate biosynthesis. Proteins placed by automatic annotation (unreviewed entries).

Sub-pathway: 1-deoxy-D-xylulose 5-phosphate from D-glyceraldehyde 3-phosphate and pyruvate
Step 1 of 1: 1-deoxy-D-xylulose-5-phosphate synthase (EC 2.2.1.7). Genes: dxs (ACH46_09385, A0A0N7FUL2)
  D-glyceraldehyde 3-phosphate + pyruvate + H(+) = 1-deoxy-D-xylulose 5-phosphate + CO2 [RHEA:12605]
